L-nicotianamine biosynthesis

Organism: Phyllostachys edulis
Source: MosobambooCyc enzyme list, placed on PMN pathways by enzyme name (computationally predicted pathway/genome database)

Reaction steps:
1. S-adenosyl-L-methionine => 3 H+ + L-nicotianamine + 3 S-methyl-5'-thioadenosine (EC 2.5.1.43; 2.5.1.43-RXN)
   enzyme: nicotianamine synthase, encoded by PH02Gene07792, PH02Gene07793, PH02Gene07794, PH02Gene44281, PH02Gene45305, PH02Gene48986, PH02Gene00987, PH02Gene41590, PH02Gene27718, PH02Gene34068, PH02Gene16666, PH02Gene16669, PH02Gene25449, PH02Gene27650, PH02Gene27651, PH02Gene37630, PH02Gene44988, PH02Gene44989, PH02Gene44990, PH02Gene22341, PH02Gene02628, PH02Gene32031, PH02Gene50405, PH02Gene46384, PH02Gene34644

Genes (25): PH02Gene07792, PH02Gene07793, PH02Gene07794, PH02Gene44281, PH02Gene45305, PH02Gene48986, PH02Gene00987, PH02Gene41590, PH02Gene27718, PH02Gene34068, PH02Gene16666, PH02Gene16669, PH02Gene25449, PH02Gene27650, PH02Gene27651, PH02Gene37630, PH02Gene44988, PH02Gene44989, PH02Gene44990, PH02Gene22341, PH02Gene02628, PH02Gene32031, PH02Gene50405, PH02Gene46384, PH02Gene34644

Identifier: PWY-5957
Synonyms: NA biosynthesis
Pathway class: Secondary Metabolite Biosynthesis
Evidence in the reference record: experimental
References: PMID 14690510

Summary (from the reference record of this pathway):
L-nicotianamine (NA) is ubiquitous throughout the plant kingdom acting as general chelator and is implicated in the maintenance of Fe homeostasis. Several studies have shown that L-nicotianamine is involved in long distance transport of metal ions and is directly associated with the regulation of metal transfer within cells [PMID 12782722]. L-nicotianamine is present in all plant organs but is never secreted out. Thus, NA has a physiological role in iron-trafficking internally [PMID 10069850]. Studies with transgenic Nicotiana tabacum plants have shown that L-nicotianamine affects flower morphogenesis at very low concentrations, normal flower development requires higher NA concentrations. L-nicotianamine and iron are required for normal flower development [PMID 12782722].
